alpha-Linolenic acid metabolism - Sphingobium yanoikuyae
KEGG pathway sya00592
Organism: Sphingobium yanoikuyae (Prokaryotes > Bacteria > Alphaproteobacteria > Sphingobium)
Projected from a reference pathway through KEGG orthologs, so not all of it need apply to this organism.
Class: Metabolism > Lipid metabolism

[Reactions]
* 3-Oxo-OPC8-CoA => OPC6-CoA. OPC6-CoA + Acetyl-CoA <=> CoA + 3-Oxo-OPC8-CoA (R07891, EC 2.3.1.16). Catalysed by acetyl-CoA acyltransferase: A6768_05865, A6768_11875, A6768_12495, A6768_20690.
* 3-Oxo-OPC6-CoA => OPC4-CoA. OPC4-CoA + Acetyl-CoA <=> CoA + 3-Oxo-OPC6-CoA (R07895, EC 2.3.1.16). Catalysed by acetyl-CoA acyltransferase: A6768_05865, A6768_11875, A6768_12495, A6768_20690.
* 3-Oxo-OPC4-CoA => (+)-7-Isojasmonic acid CoA. (+)-7-Isojasmonic acid CoA + Acetyl-CoA <=> CoA + 3-Oxo-OPC4-CoA (R07899, EC 2.3.1.16). Catalysed by acetyl-CoA acyltransferase: A6768_05865, A6768_11875, A6768_12495, A6768_20690.
* Phosphatidylcholine => (9Z,12Z,15Z)-Octadecatrienoic acid. Phosphatidylcholine + H2O <=> 1-Acyl-sn-glycero-3-phosphocholine + (9Z,12Z,15Z)-Octadecatrienoic acid (R07859, EC 3.1.1.4). Catalysed by phospholipase A1/A2: A6768_17360.
* Phosphatidylcholine => (9Z,12Z,15Z)-Octadecatrienoic acid. Phosphatidylcholine + H2O <=> 2-Acyl-sn-glycero-3-phosphocholine + (9Z,12Z,15Z)-Octadecatrienoic acid (R07860, EC 3.1.1.32). Catalysed by phospholipase A1/A2: A6768_17360.
